Organism: Haloarchaeobius iranensis. Proteins placed by automatic annotation (unreviewed entries).

Sub-pathway: 5-aminolevulinate from L-glutamyl-tRNA(Glu)
Step 1 of 2: glutamyl-tRNA reductase (EC 1.2.1.70). Genes: hemA (SAMN05192554_109136, A0A1G9X4Q8)
  (S)-4-amino-5-oxopentanoate + tRNA(Glu) + NADP(+) = L-glutamyl-tRNA(Glu) + NADPH + H(+) [RHEA:12344]
Step 2 of 2: glutamate-1-semialdehyde 2,1-aminomutase (EC 5.4.3.8). Genes: hemL (SAMN05192554_106199, A0A1G9VMY3)
  (S)-4-amino-5-oxopentanoate = 5-aminolevulinate [RHEA:14265]

Sub-pathway: coproporphyrinogen-III from 5-aminolevulinate
Step 1 of 4: porphobilinogen synthase (EC 4.2.1.24). Genes: SAMN05192554_106203 (A0A1G9VND5)
  2 5-aminolevulinate = porphobilinogen + 2 H2O + H(+) [RHEA:24064]

Pathway: protoporphyrin-IX biosynthesis (porphyrin-containing compound metabolism) in Haloarchaeobius iranensis.
